Lipid metabolism > lipid trafficking > endoplasmic reticulum-plastid lipid transfer > TGD lipid importer complex > ATPase component TGD3
Vaccinium macrocarpon, MapMan bin assignment (PLAZA 5.0)

Identifier: 5.8.2.2.3
Parent bin: Lipid metabolism > lipid trafficking > endoplasmic reticulum-plastid lipid transfer > TGD lipid importer complex

Genes assigned to this bin (1):
- vmacro00703
